AGORA2 Fusobacterium nucleatum subsp vincentii 3 1 36A2: Glutamate metabolism
Organism: Fusobacterium nucleatum subsp vincentii 3 1 36A2
7 reactions and 8 genes.

1. glutamate racemase (GLUR), EC 5.1.1.3
   D-Glutamate ⇌ L-glutamate  (cytosol)
   Genes: 469604.7.1970.peg or 469604.7.613.peg

2. L-Alanine Transaminase (ALATA_L), EC 2.6.1.2
   2-Oxoglutarate + L-alanine ⇌ L-glutamate + Pyruvate  (cytosol)
   Genes: 469604.7.605.peg or 469604.7.606.peg

3. Glutamine Synthetase (GLNS), EC 6.3.1.2
   ATP + L-glutamate + Ammonium → ADP + L-glutamine + H+ + phosphate  (cytosol)
   Genes: 469604.7.740_19.peg

4. glutaminase (GLUN), EC 1.4.1.13, 1.4.7.1, 3.5.1.2, 3.5.1.38, 4.3.3.6, 6.3.4.2, 6.3.5.2, 6.3.5.4, 6.3.5.5
   L-glutamine + H2O → L-glutamate + Ammonium  (cytosol)
   Genes: 469604.7.1422.peg

5. glutamate dehydrogenase (NAD) (GLUDxi), EC 1.4.1.4
   L-glutamate + H2O + NAD+ → 2-Oxoglutarate + H+ + NADH + Ammonium  (cytosol)
   Genes: 469604.7.42_6.peg

6. 4-aminobutyrate transaminase (ABTA), EC 2.6.1.19
   4-Aminobutanoate + 2-Oxoglutarate → L-glutamate + Succinic semialdehyde  (cytosol)

7. glutamate dehydrogenase (NADP) (GLUDy), EC 1.4.1.4
   L-glutamate + H2O + NADP+ ⇌ 2-Oxoglutarate + H+ + NADPH + Ammonium  (cytosol)
   Genes: 469604.7.42_2.peg